A KEGG organism pathway
Organism: Pseudodesulfovibrio aespoeensis (Prokaryotes > Bacteria > Thermodesulfobacteriota > Pseudodesulfovibrio)
Projected from a reference pathway through KEGG orthologs, so not all of it need apply to this organism.

Reactions
D-Ribulose 1,5-bisphosphate => 2-Phosphoglycolate + 3-Phospho-D-glycerate. D-Ribulose 1,5-bisphosphate + Oxygen <=> 3-Phospho-D-glycerate + 2-Phosphoglycolate (R03140, EC 4.1.1.39). Catalysed by ribulose-bisphosphate carboxylase large chain: Daes_2544.
Glycolate + Oxygen <=> Glyoxylate + Hydrogen peroxide (R00475, EC 1.1.3.15). Catalysed by glycolate dehydrogenase FAD-linked subunit: Daes_0791, Daes_1070; glycolate dehydrogenase iron-sulfur subunit: Daes_0792, Daes_1071.
Hydrogen peroxide => Oxygen. 2 Hydrogen peroxide <=> Oxygen + 2 H2O (R00009, EC 1.11.1.6). Catalysed by catalase: Daes_0827.
Glyoxylate + L-Glutamate => 2-Oxoglutarate + Glycine. Glycine + 2-Oxoglutarate <=> Glyoxylate + L-Glutamate (R00372, EC 2.6.1.-). Catalysed by 2-aminoadipate transaminase: Daes_2061.
Glyoxylate => Glycine. L-Alanine + Glyoxylate <=> Pyruvate + Glycine (R00369, EC 2.6.1.-). Catalysed by 2-aminoadipate transaminase: Daes_2061.
Glycine => L-Serine. 5,10-Methylenetetrahydrofolate + Glycine + H2O <=> Tetrahydrofolate + L-Serine (R00945, EC 2.1.2.1). Catalysed by glycine hydroxymethyltransferase: Daes_2793.
Hydroxypyruvate => D-Glycerate. D-Glycerate + NAD+ <=> Hydroxypyruvate + NADH + H+ (R01388, EC 1.1.1.26). Catalysed by glyoxylate reductase: Daes_2688.
Glycine => Ammonia. Glycine + Tetrahydrofolate + NAD+ <=> 5,10-Methylenetetrahydrofolate + Ammonia + CO2 + NADH + H+ (R01221, EC 1.4.1.27). Catalysed by glycine cleavage system P protein (glycine dehydrogenase) subunit 1: Daes_2163; glycine cleavage system P protein (glycine dehydrogenase) subunit 2: Daes_2164; dihydrolipoyl dehydrogenase: Daes_2165; glycine cleavage system T protein (aminomethyltransferase): Daes_1564; glycine cleavage system H protein: Daes_2162.
Acetyl-CoA + Oxaloacetate <=> Citrate. Citrate + CoA <=> Acetyl-CoA + H2O + Oxaloacetate (R00351, EC 2.3.3.1). Catalysed by citrate synthase: Daes_1042.
(S)-Malate <=> Glyoxylate. (S)-Malate + CoA <=> Acetyl-CoA + H2O + Glyoxylate (R00472, EC 2.3.3.9). Catalysed by malate synthase: Daes_1158.
Formate <=> CO2. Formate + NAD+ <=> H+ + CO2 + NADH (R00519, EC 1.17.1.9). Catalysed by formate dehydrogenase major subunit: Daes_0161, Daes_2804; formate dehydrogenase iron-sulfur subunit: Daes_0160, Daes_0789, Daes_0864, Daes_1043, Daes_2805; formate dehydrogenase subunit gamma: Daes_3181.
Glycolate => Glyoxylate. Glycolate + Acceptor <=> Glyoxylate + Reduced acceptor (R00476, EC 1.1.99.14). Catalysed by glycolate dehydrogenase FAD-linked subunit: Daes_0791, Daes_1070; glycolate dehydrogenase iron-sulfur subunit: Daes_0792, Daes_1071.
Glycolate <=> Glyoxylate. Glycolate + NAD+ <=> Glyoxylate + NADH + H+ (R00717, EC 1.1.1.26). Catalysed by glyoxylate reductase: Daes_2688.
L-Glutamate => L-Glutamine. ATP + L-Glutamate + Ammonia <=> ADP + Orthophosphate + L-Glutamine (R00253, EC 6.3.1.2). Catalysed by glutamine synthetase: Daes_1136, Daes_2680, Daes_3284.
D-Glycerate => 2-Phospho-D-glycerate. D-Glycerate + ATP <=> 2-Phospho-D-glycerate + ADP (R08572, EC 2.7.1.165). Catalysed by glycerate 2-kinase: Daes_2689.
Acetate => Acetyl-CoA. ATP + Acetate + CoA <=> AMP + Diphosphate + Acetyl-CoA (R00235, EC 6.2.1.1). Catalysed by acetyl-CoA synthetase: Daes_0202, Daes_0542, Daes_0665.
N-Formylderivatives => Formate. 10-Formyltetrahydrofolate + H2O <=> Formate + Tetrahydrofolate (R00944, EC 3.5.1.10). Catalysed by formyltetrahydrofolate deformylase: Daes_0998.

This pathway is Glyoxylate and dicarboxylate metabolism - Pseudodesulfovibrio aespoeensis.
KEGG pathway das00630
Class: Metabolism > Carbohydrate metabolism

Modules complete in this genome
Glycine cleavage system (M00621)
